Quinolate metabolism in Camarhynchus parvulus

Class: Secondary metabolite metabolism. Proteins placed by automatic annotation (unreviewed entries).

Member: aminocarboxymuconate-semialdehyde decarboxylase (EC 4.1.1.45). Genes: ENSCPVG00000001661.2 (A0A8C3Q472)
  (2Z,4Z)-2-amino-3-carboxymuconate 6-semialdehyde + H(+) = 2-aminomuconate 6-semialdehyde + CO2 [RHEA:16557]
